# Atrazine degradation - Methylovorus glucosotrophus
KEGG pathway mei00791
Organism: Methylovorus glucosotrophus (Prokaryotes > Bacteria > Betaproteobacteria > Methylovorus)
Derived from the reference map by orthology, which does not show that the pathway is active here.
Class: Metabolism > Xenobiotics biodegradation and metabolism

Reactions:
  Urea => CO2. Urea + H2O <=> CO2 + 2 Ammonia (R00131, EC 3.5.1.5). Catalysed by urease subunit alpha: Msip34_0705; urease subunit beta: Msip34_0704; urease subunit gamma: Msip34_0703.
  Urea => Urea-1-carboxylate. ATP + Urea + HCO3- <=> ADP + Orthophosphate + Urea-1-carboxylate (R00774, EC 6.3.4.6). Catalysed by urea/guanidine carboxylase: Msip34_0953.
  Urea => HCO3-. Urea + 2 H2O <=> HCO3- + 2 Ammonia (R13420, EC 3.5.1.5). Catalysed by urease subunit alpha: Msip34_0705; urease subunit beta: Msip34_0704; urease subunit gamma: Msip34_0703.
  ATP + Guanidine + HCO3- <=> ADP + Orthophosphate + Carboxyguanidine (R13626, EC 6.3.4.26). Catalysed by urea/guanidine carboxylase: Msip34_0953.
